MapMan bin: Protein biosynthesis > organelle machinery > translation termination > peptide chain release factor (PrfA)
Species: Citrus clementina
Database: MapMan bin assignment (PLAZA 5.0)
Identifier: 17.7.5.1
Parent bin: Protein biosynthesis > organelle machinery > translation termination

Genes assigned to this bin (2):
- LOC18048509 (peptide chain release factor 1)
- LOC18049043 (peptide chain release factor APG3, chloroplastic)
